Organism: Chara braunii
Source: MapMan bin assignment (PLAZA 5.0)

Genes assigned to this bin (1):
- CBR_g23014

MapMan bin: Coenzyme metabolism > molybdenum cofactor biosynthesis > precursor Z biosynthesis > accessory protein (CNX3)
Identifier: 7.1.1.2
Parent bin: Coenzyme metabolism > molybdenum cofactor biosynthesis > precursor Z biosynthesis
